# Bacillariophyceae sp. bin 90 v1.0 (Mosaich1_1)

Carbohydrate-active enzymes of this genome, by CAZy family (JGI protein ids).
Taxonomy ID: 2864125
Lineage: cellular organisms; Eukaryota; Sar; Stramenopiles; Ochrophyta; Bacillariophyta; Bacillariophyceae; unclassified Bacillariophyceae
PMID: 39904998
Glycoside Hydrolases (GH) in 75 proteins; GlycosylTransferases (GT) in 104 proteins; Carbohydrate Esterases (CE) in 2 proteins; Auxiliary Activitys (AA) in 5 proteins; Carbohydrate-Binding Modules (CBM) in 5 proteins

GH1 (1): 108722
GH2 (3): 127372; 98142; 110632
GH3 (4): 104711; 63962; 126213; 25040
GH5 (3): 102399; 45783; 103090
GH10 (1): 94946
GH16 (5): 96213; 96144; 99851; 50909; 15702
GH20 (2): 126884; 104460
GH20+GHnc (1): 110943
GH26 (1): 123725
GH27 (2): 78423; 112857
GH28 (2): 48742; 16480
GH29 (1): 101447
GH30 (1): 93529
GH31 (1): 99556
GH35 (1): 122100
GH36 (2): 49861; 68321
GH38 (3): 120080; 39021; 116255
GH38+GT16 (1): 104718
GH43 (1): 98148
GH47 (3): 119692; 50636; 77924
GH55 (1): 102641
GH72 (1): 22399
GH78 (1): 123363
GH81 (7): 60680; 22658; 7490; 80220; 76886; 33997; 78789
GH89 (1): 71842
GH110 (1): 48382
GH114 (1): 99044
GH116 (1): 114762
GH128 (3): 113004; 36553; 45553
GH141 (1): 60742
GH161 (2): 62524; 70981
GH187 (2): 78207; 68471
GH188 (1): 119458
GHnc (11): 81330; 70580; 79953; 94384; 68956; 46063; 117415; 56301; 108107; 93155; 121467
GT1 (6): 54034; 126783; 72851; 44111; 121615; 61988
GT2 (3): 106457; 44353; 96786
GT2+GTnc (1): 69933
GT4 (9): 72596; 129140; 44677; 75951; 94725; 102343; 113054; 61915; 100954
GT10 (2): 120341; 94120
GT13 (1): 50625
GT20 (2): 66874; 78431
GT22 (4): 47184; 94983; 48602; 41943
GT24 (1): 108964
GT28 (2): 65390; 68448
GT31 (2): 112152; 53278
GT33 (1): 121518
GT41 (3): 109687; 105474; 67866
GT48 (1): 98316
GT49 (4): 105500; 659; 10306; 59784
GT50 (1): 112051
GT57 (2): 50700; 119724
GT58 (1): 52208
GT60 (9): 77586; 46618; 67682; 105616; 46605; 65917; 63957; 126209; 69988
GT64 (2): 52231; 42487
GT66 (2): 115260; 102097
GT75 (1): 126760
GT76 (1): 51360
GT105 (1): 42371
GTnc (37): 23233; 71277; 99276; 64744; 107896; 53907; 105162; 55364; 18690; 106264; 96552; 97002; 72761; 1329; 120412; 121335; 101418; 95607; 106441; 45884; 122931; 52880; 125778; 62458; 113620; 79973; 35787; 104315; 105460; 57440; 76222; 63421; 98229; 77483; 129173; 123261; 101120
GTnc+GTnc (3): 110807; 63758; 80104
CE4 (1): 66002
CEnc (1): 66310
AA2 (1): 80505
AA3 (1): 64501
AA12 (1): 102919
AA15 (2): 105322; 103532
CBM22 (2): 102177; 70231
CBM35 (1): 104339
CBM35+GHnc (1): 53472
CBM48 (1): 107086